# Ascorbate and aldarate metabolism - Roseimaritima ulvae
KEGG pathway rul00053
Organism: Roseimaritima ulvae (Prokaryotes > Bacteria > Planctomycetota > Roseimaritima)
Genes are placed on KEGG's reference pathway by orthology. The organism may not use every step.
Class: Metabolism > Carbohydrate metabolism

[UDP-GlcA/GalA biosynthesis, UDP-Glc => UDP-GlcA => UDP-GalA (module M00999, complete in this genome)]
Step 1: UDP-glucose => UDP-glucuronate. UDP-glucose + H2O + 2 NAD+ <=> UDP-glucuronate + 2 NADH + 2 H+ (R00286, EC 1.1.1.22). Catalysed by UDPglucose 6-dehydrogenase: tuaD (UC8_21410).
Step 2: UDP-glucuronate <=> UDP-D-galacturonate (R01385, EC 5.1.3.6). Catalysed by UDP-glucuronate 4-epimerase: rffG_1 (UC8_03510).

[Further reactions]
- L-Gulonate <=> L-Gulono-1,4-lactone. L-Gulono-1,4-lactone + H2O <=> L-Gulonate (R02933, EC 3.1.1.17). Catalysed by gluconolactonase: gnl_2 (UC8_17730), gnl_1 (UC8_14380).
- L-Xylulose 5-phosphate => L-Ribulose 5-phosphate. L-Ribulose 5-phosphate <=> L-Xylulose 5-phosphate (R03244, EC 5.1.3.22). Catalysed by L-ribulose-5-phosphate 3-epimerase: nfo (UC8_32230), ulaE (UC8_11380).
- myo-Inositol => D-Glucuronate. myo-Inositol + Oxygen <=> D-Glucuronate + H2O (R01184, EC 1.13.99.1). Catalysed by inositol oxygenase: UC8_34210.
- D-Glucuronolactone <=> D-Glucarate. D-Glucuronolactone + NAD+ + 2 H2O <=> D-Glucarate + NADH + H+ (R02957, EC 1.2.1.3). Catalysed by aldehyde dehydrogenase (NAD+): puuC (UC8_41200), betB (UC8_08350).
- 2,5-Dioxopentanoate <=> 2-Oxoglutarate. 2,5-Dioxopentanoate + NADP+ + H2O <=> 2-Oxoglutarate + NADPH + H+ (R00264, EC 1.2.1.26, 1.2.1.3). Catalysed by aldehyde dehydrogenase (NAD+): puuC, betB; 2,5-dioxopentanoate dehydrogenase: aldH (UC8_07880).
- 2-Dehydro-3-deoxy-L-arabinonate <=> 2,5-Dioxopentanoate. 2-Dehydro-3-deoxy-L-arabinonate <=> 2,5-Dioxopentanoate + H2O (R02278, EC 4.2.1.43). Catalysed by 2-keto-3-deoxy-L-arabinonate dehydratase: araD (UC8_01250).
- 2-Dehydro-3-deoxy-D-xylonate <=> 2,5-Dioxopentanoate. 2-Dehydro-3-deoxy-D-xylonate <=> 2,5-Dioxopentanoate + H2O (R09186, EC 4.2.1.141). Catalysed by 2-dehydro-3-deoxy-D-arabinonate dehydratase: UC8_07870.

[Modules complete in this genome]
- UDP-GlcA/GalA biosynthesis, UDP-Glc => UDP-GlcA => UDP-GalA (M00999)
